Isoprenoid biosynthesis in Haliangium ochraceum DSM 14365

Genome GCF_000024805.1 (Myxococcota); 8 of 18 orthologous groups present.

- GlpA, Glycerol-3-phosphate dehydrogenase (COG0578; EC 1.1.5.3): HOCH_RS28835 (WP_053333348.1, 560 aa)
  a quinone + sn-glycerol 3-phosphate = dihydroxyacetone phosphate + a quinol
- GpsA, Glycerol-3-phosphate dehydrogenase (COG0240; EC 1.1.1.94): HOCH_RS15415 (WP_012828253.1, 330 aa), HOCH_RS19965 (WP_012829147.1, 334 aa)
  (1) sn-glycerol 3-phosphate + NAD(+) = dihydroxyacetone phosphate + NADH + H(+). (2) sn-glycerol 3-phosphate + NADP(+) = dihydroxyacetone phosphate + NADPH + H(+)
- PksG, 3-hydroxy-3-methylglutaryl CoA synthase (COG3425; EC 2.3.3.10): HOCH_RS05665 (WP_012826357.1, 407 aa), HOCH_RS21715 (WP_012829488.1, 369 aa)
  acetoacetyl-CoA + acetyl-CoA + H2O = (3S)-3-hydroxy-3-methylglutaryl-CoA + CoA + H(+)
- HMG1, Hydroxymethylglutaryl-CoA reductase (COG1257; EC 1.1.1.34): HOCH_RS16690 (WP_045120569.1, 439 aa), HOCH_RS28400 (WP_012830783.1, 402 aa)
  (R)-mevalonate + 2 NADP(+) + CoA = (3S)-3-hydroxy-3-methylglutaryl-CoA + 2 NADPH + 2 H(+)
- ERG12, Mevalonate kinase (COG1577; EC 2.7.1.36): HOCH_RS16695 (WP_012828509.1, 384 aa), HOCH_RS16705 (WP_012828511.1, 347 aa)
  (R)-mevalonate + ATP = (R)-5-phosphomevalonate + ADP + H(+)
- MVD1, Mevalonate pyrophosphate decarboxylase (COG3407; EC 4.1.1.33): HOCH_RS16700 (WP_012828510.1, 337 aa)
  (R)-5-diphosphomevalonate + ATP = isopentenyl diphosphate + ADP + CO2 + phosphate
- LldD, Isopentenyl-diphosphate delta-isomerase (COG1304; EC 5.3.3.2): HOCH_RS00455 (WP_012825357.1, 391 aa), HOCH_RS16710 (WP_012828512.1, 354 aa)
  isopentenyl diphosphate = dimethylallyl diphosphate
- IspA, Geranylgeranyl pyrophosphate synthase (COG0142; EC 2.5.1.10): HOCH_RS10815 (WP_012827363.1, 348 aa), HOCH_RS28395 (WP_012830782.1, 355 aa), HOCH_RS29385 (WP_053333360.1, 279 aa)
  isopentenyl diphosphate + (2E)-geranyl diphosphate = (2E,6E)-farnesyl diphosphate + diphosphate
Not found in this genome: DAK1 (COG2376), GldA (COG0371), ERG8 (COG3890), Idi (COG1443), Dxr (COG0743), IspD (COG1211), IspE (COG1947), IspF (COG0245), IspG (COG0821), IspH (COG0761)
